L-glutamine biosynthesis III in Minicystis rosea
Subsystem of Minicystis-rosea (paromita98/RECONSTRUCTION-OF-GENOME-SCALE-METABOLIC-MODEL), a genome-scale metabolic model of Minicystis rosea. It holds 19 reactions and 5 genes.

1. ATP:pyruvate,phosphate phosphotransferase (rxn00151_c0), EC 2.7.9.1
   Pyruvate + ATP + Phosphate → 2 H+ + AMP + PPi + Phosphoenolpyruvate  (cytosol)
   Genes: NZ_CP016211_1_10394375_10391700
   KEGG R00206; MetaNetX MNXR103107

2. phosphate:oxaloacetate carboxy-lyase (adding phosphate;phosphoenolpyruvate-forming) (rxn00251_c0), EC 4.1.1.31
   CO2 + H2O + Phosphoenolpyruvate → H+ + Phosphate + Oxaloacetate  (cytosol)
   Genes: NZ_CP016211_1_6325109_6322344
   KEGG R00345; MetaNetX MNXR103096

3. acetyl-CoA:oxaloacetate C-acetyltransferase (thioester-hydrolysing) (rxn00256_c0), EC 2.3.3.3, 2.3.3.16, 2.3.3.1, 4.1.3.7
   H2O + Acetyl-CoA + Oxaloacetate → H+ + CoA + Citrate  (cytosol)
   KEGG R00351; MetaNetX MNXR96920

4. citrate hydroxymutase (rxn00973_c0), EC 4.2.1.3, 4.2.1.4
   Citrate ⇌ Isocitrate  (cytosol)
   KEGG R01324; MetaNetX MNXR95384

5. Isocitrate:NADP+ oxidoreductase (decarboxylating) (rxn00198_c0), EC 1.1.1.42
   NADP + Isocitrate → CO2 + 2-Oxoglutarate + NADPH  (cytosol)
   Genes: NZ_CP016211_1_8034820_8033525
   KEGG R00267; MetaNetX MNXR100781

6. L-Glutamate:ferredoxin oxidoreductase (transaminating) (rxn05760_c0), EC 1.4.7.1
   2 H+ + 2-Oxoglutarate + L-Glutamine + 2 Reducedferredoxin → 2 L-Glutamate + 2 Oxidizedferredoxin  (cytosol)
   Genes: NZ_CP016211_1_13158404_13154046

7. Isocitrate:NAD+ oxidoreductase (decarboxylating) (rxn00505_c0), EC 1.1.1.87, 1.1.1.286
   NAD + Isocitrate → CO2 + NADH + 2-Oxoglutarate  (cytosol)
   Genes: NZ_CP016211_1_10998266_10997265
   KEGG R00709; MetaNetX MNXR100782

8. Isocitrate:NADP+ oxidoreductase (decarboxylating) (rxn01387_c0), EC 1.1.1.42
   NADP + Isocitrate ⇌ H+ + NADPH + Oxalosuccinate  (cytosol)
   Genes: NZ_CP016211_1_8034820_8033525
   KEGG R01899; MetaNetX MNXR105340

9. oxalosuccinate carboxy-lyase (2-oxoglutarate-forming) (rxn00199_c0), EC 1.1.1.42
   H+ + Oxalosuccinate → CO2 + 2-Oxoglutarate  (cytosol)
   Genes: NZ_CP016211_1_8034820_8033525
   KEGG R00268; MetaNetX MNXR105305

10. Isocitrate:NADP+ oxidoreductase (rxn15278_c0), EC 1.1.1.42
   NADP + D-threo-Isocitric acid ⇌ H+ + NADPH + Oxalosuccinate  (cytosol)
   Genes: NZ_CP016211_1_8034820_8033525

11. Isocitrate:NADP+ oxidoreductase (rxn15279_c0), EC 1.1.1.42
   NADP + D-erythro-Isocitric acid ⇌ H+ + NADPH + Oxalosuccinate  (cytosol)
   Genes: NZ_CP016211_1_8034820_8033525

12. isocitrate hydro-lyase (cis-aconitate-forming) (rxn01388_c0), EC 4.2.1.3, 4.2.1.4
   Isocitrate ⇌ H2O + cis-Aconitate  (cytosol)
   KEGG R01900; MetaNetX MNXR95387

13. citrate hydro-lyase (cis-aconitate-forming) (rxn00974_c0), EC 4.2.1.3, 4.2.1.4
   Citrate ⇌ H2O + cis-Aconitate  (cytosol)
   KEGG R01325; MetaNetX MNXR95386

14. isocitrate hydro-lyase (cis-aconitate-forming) (rxn15280_c0), EC 4.2.1.3, 4.2.1.4
   D-threo-Isocitric acid ⇌ H2O + cis-Aconitate  (cytosol)

15. isocitrate hydro-lyase (cis-aconitate-forming) (rxn15281_c0), EC 4.2.1.3, 4.2.1.4
   D-erythro-Isocitric acid ⇌ H2O + cis-Aconitate  (cytosol)

16. citrate hydroxymutase (rxn15171_c0), EC 4.2.1.3, 4.2.1.4
   Citrate ⇌ D-threo-Isocitric acid  (cytosol)

17. Isocitrate:NADP+ oxidoreductase (decarboxylating) (rxn15022_c0), EC 1.1.1.42
   NADP + D-threo-Isocitric acid → CO2 + 2-Oxoglutarate + NADPH  (cytosol)
   Genes: NZ_CP016211_1_8034820_8033525

18. citrate hydroxymutase (rxn15172_c0), EC 4.2.1.3, 4.2.1.4
   Citrate ⇌ D-erythro-Isocitric acid  (cytosol)

19. Isocitrate:NADP+ oxidoreductase (decarboxylating) (rxn15023_c0), EC 1.1.1.42
   NADP + D-erythro-Isocitric acid → CO2 + 2-Oxoglutarate + NADPH  (cytosol)
   Genes: NZ_CP016211_1_8034820_8033525